Clusters of the STRING functional association network
Organism: Roseburia faecis
Each line gives the genes, then the name.

yidA_1, ribH, ribBA, ribE, ribD -> Riboflavin metabolic process
glxK, gpmA, CUM94602.1, serA, serC -> D-isomer specific 2-hydroxyacid dehydrogenase, catalytic domain, and Histidine phosphatase superfamily
CUM69518.1, argF, xpt, folD, fhs, punA, CUM81757.1, glyA, apt, CUM84711.1, pyrC, pyrF, pyrK_2, pyrD, pyrE, CUM84793.1, CUM84806.1, purE, purM, purN, purD, fgs, purA, arcC1, yrpC, ygfU, hemN, lepA, CUN00550.1, deoB, cdd, udp, pyrP, dfrA, thyA1, CUN04088.1, purH, carA, carB, guaB, pyrB, pyrI, purC, purF, purB, tilS, hpt, ftsH_2, metF_2, purL -> Ribonucleoside monophosphate biosynthetic process, and Folic acid-containing compound metabolic process
argF, folD, fhs, glyA, pyrC, pyrF, pyrK_2, pyrD, pyrE, purE, purM, purN, purD, fgs, purA, arcC1, ygfU, pyrP, dfrA, thyA1, CUN04088.1, purH, carA, carB, guaB, pyrB, pyrI, purC, purF, purB, metF_2, purL -> Ribonucleoside monophosphate biosynthetic process, and Folic acid-containing compound metabolic process
folD, fhs, glyA, purE, purM, purN, purD, fgs, purA, dfrA, thyA1, CUN04088.1, purH, guaB, purC, purF, purB, metF_2, purL -> Purine biosynthesis, and Folic acid-containing compound metabolic process
purE, purM, purN, purD, purA, CUN04088.1, purH, guaB, purC, purF, purB, purL -> De novo IMP biosynthetic process, and GMP biosynthesis
purE, purM, purN, purD, purH, purF, purL -> De novo IMP biosynthetic process
folD, fhs, glyA, fgs, dfrA, thyA1, metF_2 -> Folic acid-containing compound metabolic process
argF, pyrC, pyrF, pyrK_2, pyrD, pyrE, arcC1, ygfU, pyrP, carA, carB, pyrB, pyrI -> De novo UMP biosynthetic process, and Permease family
pyrC, pyrF, pyrK_2, pyrD, pyrE -> De novo UMP biosynthetic process
argF, arcC1, carA, carB, pyrB, pyrI -> De novo pyrimidine nucleobase biosynthetic process, and MGS-like domain
CUM69518.1, xpt, punA, CUM81757.1, apt, yrpC, hemN, lepA, CUN00550.1, deoB, cdd, udp, tilS, hpt, ftsH_2 -> Mixed, incl. Nucleoside metabolic process, and Adenosine deaminase
